A KEGG organism pathway
Organism: Enterovibrio litoreus (Prokaryotes > Bacteria > other Gammaproteobacteria > Enterovibrio)
The steps and any description are KEGG's general ones. This genome's genes are matched to them by orthology.
Only part of this genome's gene assignments is listed here.

Reactions
* sn-Glycerol 3-phosphate => 1-Acyl-sn-glycerol 3-phosphate. sn-Glycerol 3-phosphate + Acyl-CoA <=> 1-Acyl-sn-glycerol 3-phosphate + CoA (R00851, EC 2.3.1.15). Catalysed by glycerol-3-phosphate O-acyltransferase: plsB (AB8599_15205).
* Glycerol => sn-Glycerol 3-phosphate. ATP + Glycerol <=> ADP + sn-Glycerol 3-phosphate (R00847, EC 2.7.1.30). Catalysed by glycerol kinase: glpK (AB8599_14800).
* Acyl-[acyl-carrier protein] => Acyl phosphate. Acyl-[acyl-carrier protein] + Orthophosphate <=> Acyl phosphate + Acyl-carrier protein (R12240, EC 2.3.1.274). Catalysed by phosphate acyltransferase: plsX (AB8599_09210).

Name of this pathway: Glycerolipid metabolism - Enterovibrio litoreus
KEGG pathway elit00561
Class: Metabolism > Lipid metabolism
